MapMan bin: Solute transport > primary active transport > ABC superfamily > ABC2 family
Species: Lonicera japonica
Database: MapMan bin assignment (PLAZA 5.0)
Identifier: 24.1.3.2
Parent bin: Solute transport > primary active transport > ABC superfamily
Child terms with annotated genes: Solute transport > primary active transport > ABC superfamily > ABC2 family > subfamily ABCA transporter (4); Solute transport > primary active transport > ABC superfamily > ABC2 family > subfamily ABCG transporter (49)

Solute transport > primary active transport > ABC superfamily > ABC2 family > subfamily ABCA transporter (4):
Lj5C113G15, Lj5C113T15, Lju124C43G3, Lj5C113T8

Solute transport > primary active transport > ABC superfamily > ABC2 family > subfamily ABCG transporter (49):
- Lj1A1059T47
- Lj1A138G69
- Lj1A206T56
- Lj1A893T55
- Lj1C10G7
- Lj1C223T4
- Lj1C247T8
- Lj1C849G5
- Lj1P929T42
- Lj2A1018G27
- Lj2A1082G53
- Lj2A541T61
- Lj2A542G30
- Lj2C103T20
- Lj2C115T13
- Lj2C29G18
- Lj2C625T5
- Lj2C625T7
- Lj2C990T4
- Lj2P746T20
- Lj3C882T4
- Lj3C930T8
- Lj3C930T9
- Lj3P975T39
- Lj4P835T16
- Lj5A234T84
- Lj5A235T47
- Lj5A54G61
- Lj5C320G10
- Lj5C54G4
- Lj5C65T6
- Lj6A748T52
- Lj6C768T8
- Lj7A639G47
- Lj7A713T52
- Lj7C715T5
- Lj8A343G23
- Lj8A92T81
- Lj8C613T4
- Lj8C614G7
- Lj8C614G8
- Lj8P150T29
- Lj9A351T45
- Lj9A410T70
- Lj9C351G2
- Lj9C504G12
- Lj9C512G10
- Lju99C7G4
- Lju99C7G5
